Pathway: Amino sugar and nucleotide sugar metabolism - Ferrimonas balearica
KEGG pathway fbl00520
Organism: Ferrimonas balearica (Prokaryotes > Bacteria > other Gammaproteobacteria > Ferrimonas)
Derived from the reference map by orthology, which does not show that the pathway is active here.
Class: Metabolism > Glycan biosynthesis and metabolism

[UDP-MurNAc biosynthesis, Fru-6P => UDP-MurNAc (module M00995, complete in this genome)]
1. D-Fructose 6-phosphate => D-Glucosamine 6-phosphate. L-Glutamine + D-Fructose 6-phosphate <=> L-Glutamate + D-Glucosamine 6-phosphate (R00768, EC 2.6.1.16). Catalysed by glutamine---fructose-6-phosphate transaminase (isomerizing): Fbal_2920, Fbal_3781.
2. D-Glucosamine 6-phosphate <=> alpha-D-Glucosamine 1-phosphate. alpha-D-Glucosamine 1-phosphate <=> D-Glucosamine 6-phosphate (R02060, EC 5.4.2.10). Catalysed by phosphoglucosamine mutase: Fbal_1112.
3. alpha-D-Glucosamine 1-phosphate => N-Acetyl-alpha-D-glucosamine 1-phosphate. Acetyl-CoA + alpha-D-Glucosamine 1-phosphate <=> CoA + N-Acetyl-alpha-D-glucosamine 1-phosphate (R05332, EC 2.3.1.157). Catalysed by bifunctional UDP-N-acetylglucosamine pyrophosphorylase / glucosamine-1-phosphate N-acetyltransferase: Fbal_3783.
4. N-Acetyl-alpha-D-glucosamine 1-phosphate => UDP-N-acetyl-alpha-D-glucosamine. UTP + N-Acetyl-alpha-D-glucosamine 1-phosphate <=> Diphosphate + UDP-N-acetyl-alpha-D-glucosamine (R00416, EC 2.7.7.23). Catalysed by bifunctional UDP-N-acetylglucosamine pyrophosphorylase / glucosamine-1-phosphate N-acetyltransferase: Fbal_3783.
5. UDP-N-acetyl-alpha-D-glucosamine => UDP-N-acetyl-3-(1-carboxyvinyl)-D-glucosamine. Phosphoenolpyruvate + UDP-N-acetyl-alpha-D-glucosamine <=> UDP-N-acetyl-3-(1-carboxyvinyl)-D-glucosamine + Orthophosphate (R00660, EC 2.5.1.7). Catalysed by UDP-N-acetylglucosamine 1-carboxyvinyltransferase: Fbal_3429.
6. UDP-N-acetyl-3-(1-carboxyvinyl)-D-glucosamine => UDP-N-acetylmuramate. UDP-N-acetylmuramate + NAD+ <=> UDP-N-acetyl-3-(1-carboxyvinyl)-D-glucosamine + NADH + H+ (R03191, EC 1.3.1.98). Catalysed by UDP-N-acetylmuramate dehydrogenase: Fbal_0241. Alternatively: UDP-N-acetylmuramate + NADP+ <=> UDP-N-acetyl-3-(1-carboxyvinyl)-D-glucosamine + NADPH + H+ (R03192, EC 1.3.1.98). Catalysed by UDP-N-acetylmuramate dehydrogenase: Fbal_0241.

[UDP-MurNAc biosynthesis, anhMurNAc => UDP-MurNAc (module M00996, complete in this genome)]
1. 1,6-Anhydro-N-acetyl-beta-muramate => N-Acetylmuramic acid 6-phosphate. ATP + 1,6-Anhydro-N-acetyl-beta-muramate + H2O <=> ADP + N-Acetylmuramic acid 6-phosphate (R12755, EC 2.7.1.170). Catalysed by anhydro-N-acetylmuramic acid kinase: Fbal_3090.
2. N-Acetylmuramic acid 6-phosphate => N-Acetylmuramate. N-Acetylmuramic acid 6-phosphate + H2O <=> N-Acetylmuramate + Orthophosphate (R11785, EC 3.1.3.105). Catalysed by N-acetyl-D-muramate 6-phosphate phosphatase: Fbal_1945.
3. N-Acetylmuramate => N-Acetylmuramic acid alpha-1-phosphate. N-Acetylmuramate + ATP <=> N-Acetylmuramic acid alpha-1-phosphate + ADP (R11024, EC 2.7.1.221). Catalysed by N-acetylmuramate 1-kinase: Fbal_3358.
4. N-Acetylmuramic acid alpha-1-phosphate => UDP-N-acetylmuramate. N-Acetylmuramic acid alpha-1-phosphate + UTP <=> UDP-N-acetylmuramate + Diphosphate (R11025, EC 2.7.7.99). Catalysed by N-acetyl-alpha-D-muramate 1-phosphate uridylyltransferase: Fbal_3357.

[UDP-Glc biosynthesis, Glc => UDP-Glc (module M00549, complete in this genome)]
1. alpha-D-Glucose => alpha-D-Glucose 6-phosphate. ATP + alpha-D-Glucose <=> ADP + alpha-D-Glucose 6-phosphate (R01786, EC 2.7.1.2). Catalysed by glucokinase: Fbal_1106.
2. alpha-D-Glucose 6-phosphate <=> D-Glucose 1-phosphate. D-Glucose 1-phosphate <=> alpha-D-Glucose 6-phosphate (R00959, EC 5.4.2.2). Catalysed by phosphoglucomutase: Fbal_2366.
3. D-Glucose 1-phosphate <=> UDP-glucose. UTP + D-Glucose 1-phosphate <=> Diphosphate + UDP-glucose (R00289, EC 2.7.7.9). Catalysed by UTP--glucose-1-phosphate uridylyltransferase: Fbal_1118, Fbal_1086, Fbal_0441.

[UDP-GlcA/GalA biosynthesis, UDP-Glc => UDP-GlcA => UDP-GalA (module M00999, complete in this genome)]
1. UDP-glucose => UDP-glucuronate. UDP-glucose + H2O + 2 NAD+ <=> UDP-glucuronate + 2 NADH + 2 H+ (R00286, EC 1.1.1.22). Catalysed by UDPglucose 6-dehydrogenase: Fbal_0443, Fbal_1087, Fbal_0147.
2. UDP-glucuronate <=> UDP-D-galacturonate (R01385, EC 5.1.3.6). Catalysed by UDP-glucuronate 4-epimerase: Fbal_0146.

[Further reactions]
* UDP-glucose <=> UDP-alpha-D-galactose (R00291, EC 5.1.3.2). Catalysed by UDP-glucose 4-epimerase: Fbal_1088.
* Chitin => N-Acetyl-D-glucosamine. Chitin + H2O <=> N-Acetyl-D-glucosamine + Chitin (R01206, EC 3.2.1.14). Catalysed by chitinase: Fbal_2498.
* N-Acetyl-D-glucosamine 6-phosphate => D-Glucosamine 6-phosphate. N-Acetyl-D-glucosamine 6-phosphate + H2O <=> D-Glucosamine 6-phosphate + Acetate (R02059, EC 3.5.1.25). Catalysed by N-acetylglucosamine-6-phosphate deacetylase: Fbal_2919.
* N-Acetyl-D-glucosamine => N-Acetyl-D-glucosamine 6-phosphate. Protein N(pi)-phospho-L-histidine + N-Acetyl-D-glucosamine <=> Protein histidine + N-Acetyl-D-glucosamine 6-phosphate (R05199, EC 2.7.1.193). Catalysed by sugar PTS system EIIA component: Fbal_2428.
* N-Acetyl-D-glucosamine => N-Acetyl-alpha-D-glucosamine 1-phosphate. N-Acetyl-D-glucosamine + ATP <=> N-Acetyl-alpha-D-glucosamine 1-phosphate + ADP (R08968, EC 2.7.1.162, 2.7.1.-). Catalysed by N-acetylmuramate 1-kinase: Fbal_3358.
* D-Glucosamine => D-Glucosamine 6-phosphate. ATP + D-Glucosamine <=> ADP + D-Glucosamine 6-phosphate (R01961, EC 2.7.1.8). Catalysed by glucosamine kinase: Fbal_2921.
* Chitin => Chitobiose. Chitin + H2O <=> Chitobiose + Chitin (R02334, EC 3.2.1.14). Catalysed by chitinase: Fbal_2498.
* Chitobiose => N-Acetyl-D-glucosamine. Chitobiose + H2O <=> 2 N-Acetyl-D-glucosamine (R00022, EC 3.2.1.52). Catalysed by beta-N-acetylhexosaminidase: Fbal_2516; hexosaminidase: Fbal_2922.
* N-Acetylmuramate => N-Acetylmuramic acid 6-phosphate. N-Acetylmuramate + Protein N(pi)-phospho-L-histidine <=> N-Acetylmuramic acid 6-phosphate + Protein histidine (R08559, EC 2.7.1.192). Catalysed by sugar PTS system EIIA component: Fbal_2428.
* alpha-D-Glucose 6-phosphate <=> beta-D-Fructose 6-phosphate (R02740, EC 5.3.1.9). Catalysed by glucose-6-phosphate isomerase: Fbal_0773.
* alpha-D-Glucose 6-phosphate <=> D-Fructose 6-phosphate (R13199, EC 5.3.1.9). Catalysed by glucose-6-phosphate isomerase: Fbal_0773.
* D-Fructose => D-Fructose 6-phosphate. ATP + D-Fructose <=> ADP + D-Fructose 6-phosphate (R00760, EC 2.7.1.4). Catalysed by fructokinase: Fbal_1113.
* D-Glucose => alpha-D-Glucose 6-phosphate. Protein N(pi)-phospho-L-histidine + D-Glucose <=> Protein histidine + alpha-D-Glucose 6-phosphate (R02738, EC 2.7.1.199). Catalysed by sugar PTS system EIIA component: Fbal_2428; glucose PTS system EIICB or EIICBA component: Fbal_0947.

[Modules complete in this genome]
* UDP-Glc biosynthesis, Glc => UDP-Glc (M00549)
* UDP-GlcNAc biosynthesis, prokaryotes, Fru-6P => UDP-GlcNAc (M00909)
* UDP-MurNAc biosynthesis, Fru-6P => UDP-MurNAc (M00995)
* UDP-GlcA/GalA biosynthesis, UDP-Glc => UDP-GlcA => UDP-GalA (M00999)
* UDP-MurNAc biosynthesis, anhMurNAc => UDP-MurNAc (M00996)
